Glycine biosynthesis in Streptomyces shenzhenensis

Class: Amino-acid biosynthesis. Proteins placed by automatic annotation (unreviewed entries).

Sub-pathway: glycine from L-serine
Step 1 of 1: glycine hydroxymethyltransferase (EC 2.1.2.1). Genes: glyA (CTZ28_37710, A0A3M0HXP4), glyA (CTZ28_18555, A0A3M0I3T1), glyA (CTZ28_02475, A0A3M0IGF3)
  (6R)-5,10-methylene-5,6,7,8-tetrahydrofolate + glycine + H2O = (6S)-5,6,7,8-tetrahydrofolate + L-serine [RHEA:15481]
